A KEGG organism pathway
Organism: Trypanosoma cruzi (Eukaryotes > Protists > Euglenozoa > Kinetoplasts)
Genes are placed on KEGG's reference pathway by orthology. The organism may not use every step.

[Reactions]
- D-Glucose 1-phosphate => UDP-glucose. UTP + D-Glucose 1-phosphate <=> Diphosphate + UDP-glucose (R00289, EC 2.7.7.9). Catalysed by UTP--glucose-1-phosphate uridylyltransferase: 503521.50, 506359.60.
- D-Glucose 1-phosphate <=> D-Glucose 6-phosphate (R08639, EC 5.4.2.2). Catalysed by phosphoglucomutase: 506405.10, 508637.90, 511911.130.
- D-Glucose => D-Glucose 6-phosphate. ATP + D-Glucose <=> ADP + D-Glucose 6-phosphate (R00299, EC 2.7.1.1, 2.7.1.2). Catalysed by hexokinase: 508951.20, 510121.20; glucokinase: 510187.100.
- D-Glucose 6-phosphate <=> D-Fructose 6-phosphate (R00771, EC 5.3.1.9). Catalysed by glucose-6-phosphate isomerase: 506529.508, 510889.221.
- D-Fructose => D-Fructose 6-phosphate. ATP + D-Fructose <=> ADP + D-Fructose 6-phosphate (R00760, EC 2.7.1.1). Catalysed by hexokinase: 508951.20, 510121.20.

Name of this pathway: Starch and sucrose metabolism - Trypanosoma cruzi
KEGG pathway tcr00500
Class: Metabolism > Carbohydrate metabolism
